Murein Biosynthesis in Actinokineospora terrae DSM 44260
Subsystem of EMBL GEMs Actinokineospora terrae DSM 44260, a genome-scale metabolic model of Actinokineospora terrae DSM 44260. It holds 8 reactions and 6 genes.
The model file names no subsystems; reactions are grouped by the subsystem or pathway that their identifiers have in BiGG, VMH, KEGG or MetaCyc, so a group may be only a fragment of its pathway.

- H2O + Two linked disacharide pentapeptide and tripeptide murein units (uncrosslinked, middle of chain) -> D-Alanine + Two linked disacharide tetrapeptide and tripeptide murein units (uncrosslinked, middle of chain) in the periplasm. Murein D,D-carboxypeptidase (murein5p3p) (periplasm) (EC 3.4.16.4), encoded by WP_092779282.1.
- 2 Undecaprenyl-diphospho-N-acetylmuramoyl-(N-acetylglucosamine)-L-ala-D-glu-meso-2,6-diaminopimeloyl-D-ala-D-ala [cytosol] -> 2 H+ [cytosol] + 2 Undecaprenyl diphosphate [cytosol] + Two linked disacharide pentapeptide murein units (uncrosslinked, middle of chain) [periplasm]. Murein polymerizing transglycosylase, encoded by WP_092782185.1 or WP_092786210.1 or (WP_092786210.1 and WP_092786709.1).
- Two linked disacharide pentapeptide murein units (uncrosslinked, middle of chain) -> D-Alanine + Two disacharide linked murein units, pentapeptide crosslinked tetrapeptide (A2pm->D-ala) (middle of chain) in the periplasm. Murein crosslinking transpeptidase 1A:(A2pm->D-ala) (periplasm), encoded by WP_092778849.1 or WP_092786210.1 or WP_092787124.1.
- H2O + Two disacharide linked murein units, pentapeptide crosslinked tetrapeptide (A2pm->D-ala) (middle of chain) -> D-Alanine + Two disacharide linked murein units, tetrapeptide corsslinked tetrapeptide (A2pm->D-ala) (middle of chain) in the periplasm. Murein D,D-carboxypeptidase (murein5px4p) (periplasm) (EC 3.4.16.4), encoded by WP_092779282.1.
- Two linked disacharide pentapeptide murein units (uncrosslinked, middle of chain) -> D-Alanyl-D-alanine + Two disacharide linked murein units, pentapeptide corsslinked tripeptide (A2pm->A2pm) (middle of chain) in the periplasm. Murein crosslinking transpeptidase 1B:(A2pm->A2pm) (periplasm), encoded by WP_092778849.1 or WP_092786210.1 or WP_092787124.1.
- Undecaprenyl-diphospho-N-acetylmuramoyl-(N-acetylglucosamine)-L-ala-D-glu-meso-2,6-diaminopimeloyl-D-ala-D-ala [cytosol] + Two linked disacharide pentapeptide murein units (uncrosslinked, middle of chain) [periplasm] -> H+ [cytosol] + Undecaprenyl diphosphate [cytosol] + Three linked disacharide pentapeptide murein units (uncrosslinked, middle of chain) [periplasm]. Murein polymerizing transglycosylase 2 (three linked units), encoded by WP_092786210.1 or (WP_092786210.1 and WP_092786709.1).
- Three linked disacharide pentapeptide murein units (uncrosslinked, middle of chain) -> 2 D-Alanine + Three disacharide linked murein units (pentapeptide crosslinked tetrapeptide (A2pm->D-ala) tetrapeptide corsslinked tetrapeptide (A2pm->D-ala)) (middle of chain) in the periplasm. Murein crosslinking transpeptidase 1A:(A2pm->D-ala) (periplasm), encoded by WP_092778849.1 or WP_092786210.1 or WP_092787124.1.
- H2O + Three disacharide linked murein units (pentapeptide crosslinked tetrapeptide (A2pm->D-ala) tetrapeptide corsslinked tetrapeptide (A2pm->D-ala)) (middle of chain) -> D-Alanine + Three disacharide linked murein units (tetrapeptide crosslinked tetrapeptide (A2pm->D-ala) & tetrapeptide corsslinked tetrapeptide (A2pm->D-ala)) (middle of chain) in the periplasm. Murein D,D-carboxypeptidase (murein5px4px4p) (periplasm) (EC 3.4.16.4), encoded by WP_092779282.1.